RNA processing > organelle machinery > post-transcriptional gene expression regulation > plastidial mRNA processing factor (SOT5)
Ananas comosus, MapMan bin assignment (PLAZA 5.0)

Identifier: 16.11.5.10
Parent bin: RNA processing > organelle machinery > post-transcriptional gene expression regulation

Genes assigned to this bin (1):
- LOC109720462 (pentatricopeptide repeat-containing protein At1g30610, chloroplastic)
